A KEGG organism pathway
Organism: Xylella fastidiosa M12 (Prokaryotes > Bacteria > other Gammaproteobacteria > Xylella)
Derived from the reference map by orthology, which does not show that the pathway is active here.

Reactions
2-Methylcitrate => 2-Methyl-trans-aconitate. 2-Methylcitrate <=> 2-Methyl-trans-aconitate + H2O (R11263, EC 4.2.1.117). Catalysed by 2-methylcitrate dehydratase (2-methyl-trans-aconitate forming): Xfasm12_0580.
2-Methyl-trans-aconitate <=> (Z)-But-2-ene-1,2,3-tricarboxylate (R11264, EC 5.3.3.-). Catalysed by 2-methylaconitate isomerase: Xfasm12_0582.
(Z)-But-2-ene-1,2,3-tricarboxylate <=> (2S,3R)-3-Hydroxybutane-1,2,3-tricarboxylate. (2S,3R)-3-Hydroxybutane-1,2,3-tricarboxylate <=> (Z)-But-2-ene-1,2,3-tricarboxylate + H2O (R04425, EC 4.2.1.99). Catalysed by aconitate hydratase 2 / 2-methylisocitrate dehydratase: Xfasm12_0257; aconitate hydratase A / 2-methylisocitrate dehydratase: Xfasm12_0254.
(2S,3R)-3-Hydroxybutane-1,2,3-tricarboxylate <=> Succinate. (2S,3R)-3-Hydroxybutane-1,2,3-tricarboxylate <=> Pyruvate + Succinate (R00409, EC 4.1.3.30). Catalysed by methylisocitrate lyase: Xfasm12_0571.
Propanoyl-CoA <=> Propionyladenylate. Propionyladenylate + CoA <=> AMP + Propanoyl-CoA (R00926, EC 6.2.1.1). Catalysed by acetyl-CoA synthetase: Xfasm12_1451.
Propionyladenylate <=> Propanoate. ATP + Propanoate <=> Diphosphate + Propionyladenylate (R01354, EC 6.2.1.1). Catalysed by acetyl-CoA synthetase: Xfasm12_1451.
Enzyme N6-(dihydrolipoyl)lysine => Enzyme N6-(lipoyl)lysine. Enzyme N6-(dihydrolipoyl)lysine + NAD+ <=> Enzyme N6-(lipoyl)lysine + NADH + H+ (R07618, EC 1.8.1.4). Catalysed by dihydrolipoyl dehydrogenase: Xfasm12_0886, Xfasm12_1981.
Acetyl-CoA => Malonyl-CoA. ATP + Acetyl-CoA + HCO3- <=> ADP + Orthophosphate + Malonyl-CoA (R00742, EC 6.4.1.2). Catalysed by acetyl-CoA carboxylase, biotin carboxylase subunit: Xfasm12_0042; acetyl-CoA carboxylase carboxyl transferase subunit alpha: Xfasm12_0173; acetyl-CoA carboxylase carboxyl transferase subunit beta: Xfasm12_0809; acetyl-CoA carboxylase biotin carboxyl carrier protein: Xfasm12_0041.
Succinate <=> Succinyl-CoA. ATP + Succinate + CoA <=> ADP + Orthophosphate + Succinyl-CoA (R00405, EC 6.2.1.5). Catalysed by succinyl-CoA synthetase alpha subunit: Xfasm12_2118; succinyl-CoA synthetase beta subunit: Xfasm12_2117.

This pathway is Propanoate metabolism - Xylella fastidiosa M12.
KEGG pathway xfm00640
Class: Metabolism > Carbohydrate metabolism
